Organism: Testicularia cyperi. Proteins placed by automatic annotation (unreviewed entries).

Sub-pathway: UDP-alpha-D-xylose from UDP-alpha-D-glucuronate
Step 1 of 1: UDP-glucuronate decarboxylase (EC 4.1.1.35). Genes: BCV70DRAFT_201134 (A0A317XMM9)
  UDP-alpha-D-glucuronate + H(+) = UDP-alpha-D-xylose + CO2 [RHEA:23916]

Pathway: UDP-alpha-D-xylose biosynthesis (nucleotide-sugar biosynthesis) in Testicularia cyperi.
